Organism: Brassica oleracea
Source: MapMan bin assignment (PLAZA 5.0)

Genes assigned to this bin (1):
- BolC3t17819H

MapMan bin: Protein modification > glycosylation > N-linked glycosylation > complex N-glycan maturation > N-acetylglucosaminyltransferase (GnT-II)
Identifier: 18.1.1.6.6
Parent bin: Protein modification > glycosylation > N-linked glycosylation > complex N-glycan maturation
